Protein modification > phosphorylation > TKL protein kinase superfamily > protein kinase (PERK-related)
Zea mays, MapMan bin assignment (PLAZA 5.0)

Identifier: 18.4.1.32
Parent bin: Protein modification > phosphorylation > TKL protein kinase superfamily

Genes assigned to this bin (3):
- LOC100382448 (uncharacterized LOC100382448)
- LOC103630802 (inactive protein kinase SELMODRAFT_444075)
- LOC103636052 (inactive protein kinase SELMODRAFT_444075)
